1-deoxy-D-xylulose 5-phosphate biosynthesis in Bacteroides xylanisolvens

Class: Metabolic intermediate biosynthesis. Proteins placed by automatic annotation (unreviewed entries).

Sub-pathway: 1-deoxy-D-xylulose 5-phosphate from D-glyceraldehyde 3-phosphate and pyruvate
Step 1 of 1: 1-deoxy-D-xylulose-5-phosphate synthase (EC 2.2.1.7). Genes: dxs (GA574_14920, A0A4Q5DPQ5)
  D-glyceraldehyde 3-phosphate + pyruvate + H(+) = 1-deoxy-D-xylulose 5-phosphate + CO2 [RHEA:12605]

Not placed at a step:
Other members. Genes: DW027_10995 (A0A415KP13), GA574_02105 (A0A7J5P8P4)
